Hexose metabolism in Zunongwangia atlantica 22II14-10F7

Class: Carbohydrate metabolism. Proteins placed by automatic annotation (unreviewed entries).

Member: aldose 1-epimerase (EC 5.1.3.3). Genes: IIF7_17252 (A0A1Y1SZB5), IIF7_13000 (A0A1Y1T3J3), IIF7_04721 (A0A1Y1T889), IIF7_03161 (A0A1Y1T8U7)
  alpha-D-glucose = beta-D-glucose [RHEA:10264]
